Fatty acid biosynthesis in Mesotoga infera

Class: Lipid metabolism. Proteins placed by automatic annotation (unreviewed entries).

Member: 3-oxoacyl-[acyl-carrier-protein] reductase (EC 1.1.1.100). Genes: fabG (MESINF_2510, A0A7Z7LHE6)
  a (3R)-hydroxyacyl-[ACP] + NADP(+) = a 3-oxoacyl-[ACP] + NADPH + H(+) [RHEA:17397]
Member: beta-ketoacyl-[acyl-carrier-protein] synthase I (EC 2.3.1.41); beta-ketoacyl-[acyl-carrier-protein] synthase II (EC 2.3.1.179). Genes: fabF (MESINF_2082, A0A7Z7PPK5)
  a fatty acyl-[ACP] + malonyl-[ACP] + H(+) = a 3-oxoacyl-[ACP] + holo-[ACP] + CO2 [RHEA:22836]
  (9Z)-hexadecenoyl-[ACP] + malonyl-[ACP] + H(+) = 3-oxo-(11Z)-octadecenoyl-[ACP] + holo-[ACP] + CO2 [RHEA:55040]
Other members. Genes: acpP (MESINF_2081, A0A7Z7LGF1), acpP (MESINF_1805, A0A7Z7PPN0)
